Styrene degradation - Haliangium ochraceum
KEGG pathway hoh00643
Organism: Haliangium ochraceum (Prokaryotes > Bacteria > Myxococcota > Haliangium)
The steps and any description are KEGG's general ones. This genome's genes are matched to them by orthology.
Class: Metabolism > Xenobiotics biodegradation and metabolism

## Reactions
- Homogentisate => 4-Maleylacetoacetate. Homogentisate + Oxygen <=> 4-Maleylacetoacetate (R02519, EC 1.13.11.5). Catalysed by homogentisate 1,2-dioxygenase: Hoch_5825, Hoch_6552.
- 4-Maleylacetoacetate <=> 4-Fumarylacetoacetate (R03181, EC 5.2.1.2). Catalysed by maleylacetoacetate isomerase: Hoch_6554.
- 4-Fumarylacetoacetate => Fumarate + Acetoacetate. Acetoacetate + Fumarate <=> 4-Fumarylacetoacetate + H2O (R01364, EC 3.7.1.2). Catalysed by fumarylacetoacetate (FAA) hydrolase: Hoch_6555.
- Acrylamide => Acrylic acid. Acrylic acid + Ammonia <=> Acrylamide + H2O (R05551, EC 3.5.1.4). Catalysed by amidase: Hoch_0088, Hoch_1943.
- 2-Phenylacetamide => Phenylacetic acid. 2-Phenylacetamide + H2O <=> Phenylacetic acid + Ammonia (R02540, EC 3.5.1.4). Catalysed by amidase: Hoch_0088, Hoch_1943.
- Phenylacetonitrile => Phenylacetic acid. Phenylacetonitrile + 2 H2O <=> Phenylacetic acid + Ammonia (R07855, EC 3.5.5.1). Catalysed by nitrilase: Hoch_4751.
